Siroheme biosynthesis in Geodermatophilus telluris

Class: Porphyrin-containing compound metabolism. Proteins placed by automatic annotation (unreviewed entries).

Sub-pathway: sirohydrochlorin from precorrin-2
Step 1 of 1: precorrin-2 dehydrogenase (EC 1.3.1.76). Genes: SAMN05660690_1365 (A0A1G6LFQ0)
  precorrin-2 + NAD(+) = sirohydrochlorin + NADH + 2 H(+) [RHEA:15613]
